Organism: Fragaria vesca
Source: MapMan bin assignment (PLAZA 5.0)

Genes assigned to this bin (1):
- FvH4_1g01490

MapMan bin: Cell cycle organisation > DNA replication > preinitiation > MCM replicative DNA helicase complex > component MCM5
Identifier: 13.2.1.2.4
Parent bin: Cell cycle organisation > DNA replication > preinitiation > MCM replicative DNA helicase complex
